paraoxon degradation in Paragemmobacter aquarius
Subsystem of Gemmobacter-aquarius (paromita98/RECONSTRUCTION-OF-GENOME-SCALE-METABOLIC-MODEL), a genome-scale metabolic model of Paragemmobacter aquarius. It holds 3 reactions.

1. rxn03721 (rxn03721_c0), EC 3.1.8.1
   H2O + DNTP ⇌ H+ + PNP + DETP  (cytosol)

2. rxn03837 (rxn03837_c0), EC 3.1.8.1
   H2O + Paraoxon ⇌ H+ + PNP + Diethylphosphoric acid  (cytosol)

3. rxn11584 (rxn11584_c0), EC 3.1.8.1
   H2O + Aryl dialkyl phosphate ⇌ H+ + Phenol + Dialkyl phosphate  (cytosol)